Organism: [Clostridium] symbiosum WAL-14163. Proteins placed by automatic annotation (unreviewed entries).

Member: D-alanine--D-alanine ligase (EC 6.3.2.4). Genes: ddl (HMPREF9474_00260, E7GH67)
  2 D-alanine + ATP = D-alanyl-D-alanine + ADP + phosphate + H(+) [RHEA:11224]
Member: UDP-N-acetylmuramate dehydrogenase (EC 1.3.1.98). Genes: murB (HMPREF9474_02939, E7GPU4)
  UDP-N-acetyl-alpha-D-muramate + NADP(+) = UDP-N-acetyl-3-O-(1-carboxyvinyl)-alpha-D-glucosamine + NADPH + H(+) [RHEA:12248]
Member: glutamate racemase (EC 5.1.1.3). Genes: murI (HMPREF9474_00259, E7GH66)
  L-glutamate = D-glutamate [RHEA:12813]
Member: UDP-N-acetylmuramoyl-L-alanine--D-glutamate ligase (EC 6.3.2.9). Genes: murD (HMPREF9474_03786, E7GS91)
  UDP-N-acetyl-alpha-D-muramoyl-L-alanine + D-glutamate + ATP = UDP-N-acetyl-alpha-D-muramoyl-L-alanyl-D-glutamate + ADP + phosphate + H(+) [RHEA:16429]
Member: UDP-N-acetylglucosamine 1-carboxyvinyltransferase (EC 2.5.1.7). Genes: murA (HMPREF9474_00563, E7GI42), murA (HMPREF9474_03788, E7GS93)
  phosphoenolpyruvate + UDP-N-acetyl-alpha-D-glucosamine = UDP-N-acetyl-3-O-(1-carboxyvinyl)-alpha-D-glucosamine + phosphate [RHEA:18681]
Member: UDP-N-acetylmuramate--L-alanine ligase (EC 6.3.2.8). Genes: murC (HMPREF9474_04351, E7GTV6)
  UDP-N-acetyl-alpha-D-muramate + L-alanine + ATP = UDP-N-acetyl-alpha-D-muramoyl-L-alanine + ADP + phosphate + H(+) [RHEA:23372]
Member: peptidoglycan glycosyltransferase (EC 2.4.99.28). Genes: HMPREF9474_02644 (E7GNZ9), HMPREF9474_04136 (E7GT91), HMPREF9474_04233 (E7GTI8)
  [GlcNAc-(1->4)-Mur2Ac(oyl-L-Ala-gamma-D-Glu-L-Lys-D-Ala-D-Ala)](n)-di-trans,octa-cis-undecaprenyl diphosphate + beta-D-GlcNAc-(1->4)-Mur2Ac(oyl-L-Ala-gamma-D-Glu-L-Lys-D-Ala-D-Ala)-di-trans,octa-cis-undecaprenyl diphosphate = [GlcNAc-(1->4)-Mur2Ac(oyl-L-Ala-gamma-D-Glu-L-Lys-D-Ala-D-Ala)](n+1)-di-trans,octa-cis-undecaprenyl diphosphate + di-trans,octa-cis-undecaprenyl diphosphate + H(+) [RHEA:23708]
Member: UDP-N-acetylmuramoyl-tripeptide--D-alanyl-D-alanine ligase (EC 6.3.2.10). Genes: murF (HMPREF9474_04087, E7GT42)
  D-alanyl-D-alanine + UDP-N-acetyl-alpha-D-muramoyl-L-alanyl-gamma-D-glutamyl-meso-2,6-diaminopimelate + ATP = UDP-N-acetyl-alpha-D-muramoyl-L-alanyl-gamma-D-glutamyl-meso-2,6-diaminopimeloyl-D-alanyl-D-alanine + ADP + phosphate + H(+) [RHEA:28374]
Member: phospho-N-acetylmuramoyl-pentapeptide-transferase (EC 2.7.8.13). Genes: mraY (HMPREF9474_03785, E7GS90)
  UDP-N-acetyl-alpha-D-muramoyl-L-alanyl-gamma-D-glutamyl-meso-2,6-diaminopimeloyl-D-alanyl-D-alanine + di-trans,octa-cis-undecaprenyl phosphate = di-trans,octa-cis-undecaprenyl diphospho-N-acetyl-alpha-D-muramoyl-L-alanyl-D-glutamyl-meso-2,6-diaminopimeloyl-D-alanyl-D-alanine + UMP [RHEA:28386]
Member: undecaprenyldiphospho-muramoylpentapeptide beta-N-acetylglucosaminyltransferase (EC 2.4.1.227). Genes: murG (HMPREF9474_03581, E7GRN6)
  di-trans,octa-cis-undecaprenyl diphospho-N-acetyl-alpha-D-muramoyl-L-alanyl-D-glutamyl-meso-2,6-diaminopimeloyl-D-alanyl-D-alanine + UDP-N-acetyl-alpha-D-glucosamine = di-trans,octa-cis-undecaprenyl diphospho-[N-acetyl-alpha-D-glucosaminyl-(1->4)]-N-acetyl-alpha-D-muramoyl-L-alanyl-D-glutamyl-meso-2,6-diaminopimeloyl-D-alanyl-D-alanine + UDP + H(+) [RHEA:31227]
Other members. Genes: HMPREF9474_00796 (E7GIQ3), HMPREF9474_00841 (E7GIU8), HMPREF9474_01079 (E7GJM4), HMPREF9474_01604 (E7GL09), HMPREF9474_02012 (E7GM67), HMPREF9474_04006 (E7GSW1), murE (HMPREF9474_04088, E7GT43)

Pathway: peptidoglycan biosynthesis (cell wall biogenesis) in [Clostridium] symbiosum WAL-14163.
